Hypericibacter-adhaerens (paromita98/RECONSTRUCTION-OF-GENOME-SCALE-METABOLIC-MODEL): catechol degradation to 2-hydroxypentadienoate I
Organism: Hypericibacter adhaerens
6 reactions.

1. Catechol:oxygen 2,3-oxidoreductase(decyclizing) (rxn00587_c0), EC 1.13.11.2
   O2 + Catechol -> H+ + 2-Hydroxymuconic semialdehyde  (cytosol)

2. 3-Methylcatechol:oxygen 2,3-oxidoreductase(decyclizing) (rxn02861_c0), EC 1.13.11.2
   O2 + 3-Methylcatechol -> H+ + 2-Hydroxy-6-oxo-hept-2,4-dienoate  (cytosol)

3. 4-Methylcatechol:oxygen 2,3-oxidoreductase(decyclizing) (rxn03607_c0), EC 1.13.11.2
   O2 + 4-Methylcatechol -> H+ + 2-Hydroxy-5-methyl-cis,cis-muconic semialdehyde  (cytosol)

4. rxn03704 (rxn03704_c0), EC 1.13.11.2
   O2 + 3-Vinylcatechol -> H+ + 2-Hydroxy-6-oxoocta-2,4,7-trienoate  (cytosol)

5. rxn03706 (rxn03706_c0), EC 1.13.11.2
   O2 + 4-Chlorocatechol -> H+ + 5-Chloro-2-hydroxymuconic semialdehyde  (cytosol)

6. 2,3-dihydroxybenzenesulfonate 2,3-dioxygenase (rxn07602_c0), EC 1.13.11.2
   H2O + O2 + 3-Sulfocatechol -> 2 H+ + Sulfite + 2-Hydroxymuconate  (cytosol)